Organism: Gossypium hirsutum
Source: MapMan bin assignment (PLAZA 5.0)

Genes assigned to this bin (2):
- Gohir.A11G202400
- Gohir.D11G220800

MapMan bin: Cytoskeleton organisation > actin and tubulin folding > post-CCT Tubulin folding pathway > TFC tubulin folding cofactors > cofactor (TFC-C)
Identifier: 20.3.3.1.3
Parent bin: Cytoskeleton organisation > actin and tubulin folding > post-CCT Tubulin folding pathway > TFC tubulin folding cofactors
